Organism: Succinivibrio dextrinosolvens. Proteins placed by automatic annotation (unreviewed entries).

Member: 7-cyano-7-deazaguanine synthase (EC 6.3.4.20). Genes: queC (SAMN04487865_11022, A0A662ZEB3)
  7-carboxy-7-carbaguanine + NH4(+) + 2 ATP = 7-cyano-7-carbaguanine + 2 AMP + 2 diphosphate + 2 H(+) [RHEA:27982]

Pathway: 7-cyano-7-deazaguanine biosynthesis (purine metabolism) in Succinivibrio dextrinosolvens.
